NAD(+) biosynthesis in Arthrobacter crusticola

Class: Cofactor biosynthesis. Proteins placed by automatic annotation (unreviewed entries).

Sub-pathway: iminoaspartate from L-aspartate (oxidase route)
Step 1 of 1: L-aspartate oxidase (EC 1.4.3.16). Genes: nadB (E2F48_00460, A0A4R5U234)
  L-aspartate + O2 = iminosuccinate + H2O2 [RHEA:25876]

Sub-pathway: nicotinate D-ribonucleotide from nicotinate
Step 1 of 1: nicotinate phosphoribosyltransferase (EC 6.3.4.21). Genes: E2F48_00315 (A0A4R5U207)
  5-phospho-alpha-D-ribose 1-diphosphate + nicotinate + ATP + H2O = nicotinate beta-D-ribonucleotide + ADP + phosphate + diphosphate [RHEA:36163]

Sub-pathway: quinolinate from L-kynurenine
Step 2 of 3: kynureninase (EC 3.7.1.3). Genes: E2F48_02855 (A0A4R5U313)
  L-kynurenine + H2O = anthranilate + L-alanine + H(+) [RHEA:16813]
  3-hydroxy-L-kynurenine + H2O = 3-hydroxyanthranilate + L-alanine + H(+) [RHEA:25143]

Sub-pathway: quinolinate from iminoaspartate
Step 1 of 1: quinolinate synthase (EC 2.5.1.72). Genes: nadA (E2F48_00455, A0A4R5U1Z3)
  iminosuccinate + dihydroxyacetone phosphate = quinolinate + phosphate + 2 H2O + H(+) [RHEA:25888]

Sub-pathway: nicotinate D-ribonucleotide from quinolinate
Step 1 of 1: nicotinate-nucleotide diphosphorylase (carboxylating) (EC 2.4.2.19). Genes: E2F48_00465 (A0A4R5U280)
  nicotinate beta-D-ribonucleotide + CO2 + diphosphate = quinolinate + 5-phospho-alpha-D-ribose 1-diphosphate + 2 H(+) [RHEA:12733]

Sub-pathway: deamido-NAD(+) from nicotinate D-ribonucleotide
Step 1 of 1: nicotinate-nucleotide adenylyltransferase (EC 2.7.7.18). Genes: nadD (E2F48_15205, A0A4V6PLN3)
  nicotinate beta-D-ribonucleotide + ATP + H(+) = deamido-NAD(+) + diphosphate [RHEA:22860]

Sub-pathway: NAD(+) from deamido-NAD(+) (ammonia route)
Step 1 of 1: NAD(+) synthase (EC 6.3.1.5). Genes: nadE (E2F48_13120, A0A4R5TUK6)
  deamido-NAD(+) + NH4(+) + ATP = AMP + diphosphate + NAD(+) + H(+) [RHEA:21188]
